Ubiquinone biosynthesis in Glareola pratincola

Class: Cofactor biosynthesis. Proteins placed by automatic annotation (unreviewed entries).

Member: 4-hydroxybenzoate polyprenyltransferase (EC 2.5.1.39). Genes: Ubiad1 (GLAPRA_R03412, A0A7L4M4Y9)
  all-trans-decaprenyl diphosphate + 4-hydroxybenzoate = 4-hydroxy-3-(all-trans-decaprenyl)benzoate + diphosphate [RHEA:44564]
  menadiol + (2E,6E,10E)-geranylgeranyl diphosphate = menaquinol-4 + diphosphate [RHEA:74083]
Other members. Genes: Coq8a (GLAPRA_R04580, A0A7L4LTF4), Coq9 (GLAPRA_R05238, A0A7L4MKU2)
